Organism: Spirodela polyrhiza
Source: MapMan bin assignment (MapMan store resource 545)

Component (1):
spipo0g0007800

Component (2):
spipo23g0034500, spipo6g0066300

Component HOS15 (2):
spipo9g0019100, spipo24g0007800

MapMan bin: Chromatin organisation > post-translational histone modification > histone acetylation > HD1-type histone deacetylase family > class-I histone deacetylase activities > HDA9-PWR deacetylation complex
Identifier: 12.3.2.3.1.1
Parent bin: Chromatin organisation > post-translational histone modification > histone acetylation > HD1-type histone deacetylase family > class-I histone deacetylase activities
Child terms with annotated genes: Chromatin organisation > post-translational histone modification > histone acetylation > HD1-type histone deacetylase family > class-I histone deacetylase activities > HDA9-PWR deacetylation complex > deacetylase component HDA9 (1); Chromatin organisation > post-translational histone modification > histone acetylation > HD1-type histone deacetylase family > class-I histone deacetylase activities > HDA9-PWR deacetylation complex > component PWR (2); Chromatin organisation > post-translational histone modification > histone acetylation > HD1-type histone deacetylase family > class-I histone deacetylase activities > HDA9-PWR deacetylation complex > component HOS15 (2)
